EMBL GEMs Arthrobacter subterraneus NP 1H: Glyoxylate Metabolism
Organism: Arthrobacter subterraneus NP 1H
4 reactions and 3 genes.
The model file names no subsystems; reactions are grouped by the subsystem or pathway that their identifiers have in BiGG, VMH, KEGG or MetaCyc, so a group may be only a fragment of its pathway.

reaction | equation | compartment | EC | gene rule | PMID
GLXCL: Glyoxalate carboligase | 2 Glyoxylate + H+ → 2-Hydroxy-3-oxopropanoate + CO2 | cytosol | 4.1.1.47 | WP_090587537.1 | -
GLYCK: Glycerate kinase | ATP + (R)-Glycerate → 3-Phospho-D-glycerate + ADP + H+ | cytosol | 2.7.1.31 | WP_090586876.1 | -
GLYCLTDx: Glycolate dehydrogenase (NAD) | Glyoxylate + H+ + NADH → Glycolate + NAD+ | cytosol | 1.1.1.79 | WP_090587689.1 | -
GLYCLTDy: Glycolate dehydrogenase (NADP) | Glyoxylate + H+ + NADPH → Glycolate + NADP+ | cytosol | 1.1.1.79 | WP_090587689.1 | -

Genes: WP_090587537.1, WP_090586876.1, WP_090587689.1